Heme O biosynthesis in Pedobacter soli

Class: Porphyrin-containing compound metabolism. Proteins placed by automatic annotation (unreviewed entries).

Sub-pathway: heme O from protoheme
Step 1 of 1: heme o synthase (EC 2.5.1.141). Genes: ctaB (SAMN04488024_102253, A0A1G6M9B8)
  heme b + (2E,6E)-farnesyl diphosphate + H2O = Fe(II)-heme o + diphosphate [RHEA:28070]
